A KEGG organism pathway
Organism: Methylophilus medardicus (Prokaryotes > Bacteria > Betaproteobacteria > Methylophilus)
Projected from a reference pathway through KEGG orthologs, so not all of it need apply to this organism.
Only part of this genome's gene assignments is listed here.

## Reaction sequence 1
1) D-Fructose 6-phosphate => D-Glucosamine 6-phosphate. L-Glutamine + D-Fructose 6-phosphate <=> L-Glutamate + D-Glucosamine 6-phosphate (R00768, EC 2.6.1.16). Catalysed by glutamine---fructose-6-phosphate transaminase (isomerizing): glmS (FIU01_12245).
2) D-Glucosamine 6-phosphate <=> alpha-D-Glucosamine 1-phosphate. alpha-D-Glucosamine 1-phosphate <=> D-Glucosamine 6-phosphate (R02060, EC 5.4.2.10). Catalysed by phosphoglucosamine mutase: glmM (FIU01_08125).
3) alpha-D-Glucosamine 1-phosphate => N-Acetyl-alpha-D-glucosamine 1-phosphate. Acetyl-CoA + alpha-D-Glucosamine 1-phosphate <=> CoA + N-Acetyl-alpha-D-glucosamine 1-phosphate (R05332, EC 2.3.1.157). Catalysed by bifunctional UDP-N-acetylglucosamine pyrophosphorylase / glucosamine-1-phosphate N-acetyltransferase: glmU (FIU01_12250).
4) N-Acetyl-alpha-D-glucosamine 1-phosphate => UDP-N-acetyl-alpha-D-glucosamine. UTP + N-Acetyl-alpha-D-glucosamine 1-phosphate <=> Diphosphate + UDP-N-acetyl-alpha-D-glucosamine (R00416, EC 2.7.7.23). Catalysed by bifunctional UDP-N-acetylglucosamine pyrophosphorylase / glucosamine-1-phosphate N-acetyltransferase: glmU.
5) UDP-N-acetyl-alpha-D-glucosamine => UDP-N-acetyl-3-(1-carboxyvinyl)-D-glucosamine. Phosphoenolpyruvate + UDP-N-acetyl-alpha-D-glucosamine <=> UDP-N-acetyl-3-(1-carboxyvinyl)-D-glucosamine + Orthophosphate (R00660, EC 2.5.1.7). Catalysed by UDP-N-acetylglucosamine 1-carboxyvinyltransferase: murA (FIU01_01490).
6) UDP-N-acetyl-3-(1-carboxyvinyl)-D-glucosamine => UDP-N-acetylmuramate. UDP-N-acetylmuramate + NAD+ <=> UDP-N-acetyl-3-(1-carboxyvinyl)-D-glucosamine + NADH + H+ (R03191, EC 1.3.1.98). Catalysed by UDP-N-acetylmuramate dehydrogenase: murB (FIU01_10665). Alternatively: UDP-N-acetylmuramate + NADP+ <=> UDP-N-acetyl-3-(1-carboxyvinyl)-D-glucosamine + NADPH + H+ (R03192, EC 1.3.1.98). Catalysed by UDP-N-acetylmuramate dehydrogenase: murB.

## Reaction sequence 2 (genes listed for only part of it)
1) alpha-D-Glucose => alpha-D-Glucose 6-phosphate. ATP + alpha-D-Glucose <=> ADP + alpha-D-Glucose 6-phosphate (R01786, EC 2.7.1.2). Catalysed by glucokinase: FIU01_05685.
2) alpha-D-Glucose 6-phosphate <=> D-Glucose 1-phosphate. Reaction R00959.
3) D-Glucose 1-phosphate <=> UDP-glucose. UTP + D-Glucose 1-phosphate <=> Diphosphate + UDP-glucose (R00289, EC 2.7.7.9). Catalysed by UTP--glucose-1-phosphate uridylyltransferase: galU (FIU01_05090).

## Further reactions
N-Acetylmuramate => N-Acetylmuramic acid alpha-1-phosphate. N-Acetylmuramate + ATP <=> N-Acetylmuramic acid alpha-1-phosphate + ADP (R11024, EC 2.7.1.221). Catalysed by N-acetylmuramate 1-kinase: FIU01_08380.
UDP-glucose <=> UDP-alpha-D-galactose (R00291, EC 5.1.3.2). Catalysed by UDP-glucose 4-epimerase: galE (FIU01_06445).
N-Acetyl-D-glucosamine => N-Acetyl-alpha-D-glucosamine 1-phosphate. N-Acetyl-D-glucosamine + ATP <=> N-Acetyl-alpha-D-glucosamine 1-phosphate + ADP (R08968, EC 2.7.1.162, 2.7.1.-). Catalysed by N-acetylmuramate 1-kinase: FIU01_08380.
Chitobiose => N-Acetyl-D-glucosamine. Chitobiose + H2O <=> 2 N-Acetyl-D-glucosamine (R00022, EC 3.2.1.52). Catalysed by beta-N-acetylhexosaminidase: nagZ (FIU01_04155).
D-Glucose 1-phosphate <=> ADP-glucose. ATP + D-Glucose 1-phosphate <=> Diphosphate + ADP-glucose (R00948, EC 2.7.7.27). Catalysed by glucose-1-phosphate adenylyltransferase: glgC (FIU01_05670).
D-Glucose 1-phosphate => dTDP-glucose. dTTP + D-Glucose 1-phosphate <=> Diphosphate + dTDP-glucose (R02328, EC 2.7.7.24). Catalysed by glucose-1-phosphate thymidylyltransferase: rfbA (FIU01_06045).

The pathway described above: Amino sugar and nucleotide sugar metabolism - Methylophilus medardicus
KEGG pathway mmec00520
Class: Metabolism > Glycan biosynthesis and metabolism

## Modules complete in this genome
UDP-Glc biosynthesis, Glc => UDP-Glc (M00549)
UDP-GlcNAc biosynthesis, prokaryotes, Fru-6P => UDP-GlcNAc (M00909)
UDP-MurNAc biosynthesis, Fru-6P => UDP-MurNAc (M00995)
UDP-MurNAc biosynthesis, anhMurNAc => UDP-MurNAc (M00996)
